1463165.411 (emmamglass/ProbioticsAndWomensHealth): Glycolysis / Gluconeogenesis
Organism: Klebsiella quasipneumoniae
36 reactions and 108 genes.
The model file names no subsystems; reactions are grouped by the subsystem or pathway that their identifiers have in BiGG, VMH, KEGG or MetaCyc, so a group may be only a fragment of its pathway.
The model names genes by KEGG entries, such as brh:RBRH_00012. These are probably homologs, not this organism's own genes.

- Ethanol + NAD ⇌ NADH + H+ + Acetaldehyde in the cytosol. ALCOHOL-DEHYDROG-RXN (EC 1.1.1.1, 1.1.1.71), encoded by brh:RBRH_00012 or nen:NCHU2750_03280 or kqu:AVR78_18810 or trb:HB776_05105 or paj:PAJ_1939 or xom:XOO1325 or kqu:AVR78_20115 or kqu:AVR78_18300 or hya:HY04AAS1_1631 or rpb:RPB_0946 or reh:H16_B1699 or gfe:Gferi_05060 or kqu:AVR78_04885 or fla:SY85_15740.
- Acetaldehyde + H2O + NADP ⇌ Acetate + NADPH + 2 H+ in the cytosol. Aldehyde Dehydrogenase, Putative / Antiquitin, Putative (EC 1.2.1.3, 1.2.1.4, 1.2.1.5), encoded by rhb:NY08_3164 or kqu:AVR78_24715.
- ATP + CoA + Acetate → PPi + AMP + Acetyl-CoA + H+ in the cytosol. Acetyl-Coa Synthetase (EC 6.2.1.1), encoded by kqu:AVR78_06280 or hyb:Q5W_03760.
- Dihydrolipoamide + Acetyl-CoA ⇌ S-Acetyldihydrolipoamide + CoA in the cytosol. DIHYDLIPACETRANS-RXN (EC 2.3.1.12), encoded by kqu:AVR78_08820 or ebu:CUC76_10270 or vmo:VMUT_1161 or dor:Desor_4331.
- Lipoamide + 2-Hydroxyethyl-ThPP ⇌ TPP + S-Acetyldihydrolipoamide in the cytosol. 2-(alpha-Hydroxyethyl)thiamine diphosphate:lipoamide (EC 1.2.4.1), encoded by ppd:Ppro_1027 or kqu:AVR78_08815.
- Pyruvate + TPP + H+ → CO2 + 2-Hydroxyethyl-ThPP in the cytosol. pyruvate dehydrogenase E1 component alpha subunit (EC 1.2.4.1, 2.2.1.6, 4.1.1.1), encoded by kpu:KP1_0899 or ebu:CUC76_19490 or ppd:Ppro_1027 or rub:GBA63_11955 or msa:Mycsm_04004 or ebu:CUC76_15745 or ebu:CUC76_15750 or kpo:KPN2242_24355 or kqu:AVR78_08815 or kqu:AVR78_19410 or kqu:AVR78_05185 or ebu:CUC76_11230.
- ATP + CoA + Acetate ⇌ ADP + Phosphate + Acetyl-CoA in the cytosol. Acetate--Coa Ligase (Adp-Forming) (EC 6.2.1.13), encoded by dka:DKAM_0846.
- CoA + Pyruvate + 2 Oxidizedferredoxin ⇌ CO2 + Acetyl-CoA + H+ + 2 Reducedferredoxin in the cytosol. pyruvate synthase (EC 1.2.7.-, 1.2.7.1), encoded by ebu:CUC76_03840 or kqu:AVR78_21505.
- Glucose-1-phosphate ⇌ D-glucose-6-phosphate in the cytosol. Phosphoglucomutase (EC 5.4.2.2, 5.4.2.5), encoded by kpn:KPN_00711 or stur:STURON_00823.
- D-glucose-6-phosphate ⇌ beta-D-Glucose 6-phosphate in the cytosol. Glucose-6-Phosphate Isomerase (EC 5.1.3.15, 5.3.1.9), encoded by kqu:AVR78_05930 or stek:AXG53_18125 or kqu:AVR78_15360.
- ATP + beta-D-Glucose ⇌ beta-D-Glucose 6-phosphate + ADP + H+ in the cytosol. Glucokinase (EC 2.7.1.1, 2.7.1.2), encoded by gez:FE251_03465 or bce:BC0441 or kqu:AVR78_23255 or myl:C3E77_01360 or vir:X953_16725 or upv:EJN92_03410 or btd:BTI_1008 or mlo:mlr3412 or lbn:LBUCD034_2113 or rdp:RD2015_3675 or pmo:Pmob_0855 or caba:SBC2_11180 or pbh:AAW51_3022.
- Salicin-6P + H2O ⇌ Saligenin + beta-D-Glucose 6-phosphate in the cytosol. Salicin 6-phosphate glucohydrolase (EC 3.2.1.86), encoded by kpy:KPNIH31_21400 or kqu:AVR78_03965 or kqu:AVR78_25170 or kqv:B8P98_15800 or ebu:CUC76_23570 or kqu:AVR78_15565 or ebu:CUC76_20050 or ebu:CUC76_22255 or kqu:AVR78_25085 or kqu:AVR78_18855 or kqu:AVR78_12965 or sof:NCTC11214_02786.
- Arbutin-6P + H2O ⇌ Quinol + beta-D-Glucose 6-phosphate in the cytosol. Arbutin 6-phosphate glucohydrolase (EC 3.2.1.86), encoded by kpy:KPNIH31_21400 or kqu:AVR78_03965 or kqu:AVR78_25170 or kqv:B8P98_15800 or ebu:CUC76_23570 or kqu:AVR78_15565 or ebu:CUC76_20050 or ebu:CUC76_22255 or kqu:AVR78_25085 or kqu:AVR78_18855 or kqu:AVR78_12965 or sof:NCTC11214_02786.
- beta-D-Glucose 6-phosphate ⇌ D-fructose-6-phosphate in the cytosol. Glucose-6-Phosphate Isomerase (EC 5.3.1.9), encoded by kqu:AVR78_05930.
- D-Glucose ⇌ beta-D-Glucose in the cytosol. Aldose 1-epimerase (EC 5.1.3.3), encoded by ebu:CUC76_07540.
- Oxaloacetate + ITP → CO2 + Phosphoenolpyruvate + IDP in the cytosol. Itp:Oxaloacetate Carboxy-Lyase (Adding Itp; Phosphoenolpyruvate-Forming) (EC 4.1.1.32), encoded by tbm:BK010_04020 or tbz:BK011_03200.
- Oxaloacetate + GTP ⇌ CO2 + GDP + Phosphoenolpyruvate in the cytosol. Gtp:Oxaloacetate Carboxy-Lyase (Adding Gtp;Phosphoenolpyruvate-Forming) (EC 4.1.1.32), encoded by tbm:BK010_04020 or tbz:BK011_03200.
- ATP + Oxaloacetate ⇌ ADP + CO2 + Phosphoenolpyruvate in the cytosol. ATP:oxaloacetate carboxy-lyase (transphosphorylating) (EC 4.1.1.49), encoded by kqu:AVR78_02715 or kqu:AVR78_20420.
- ADP + Phosphoenolpyruvate + H+ ⇌ ATP + Pyruvate in the cytosol. ATP:pyruvate 2-O-phosphotransferase (EC 2.7.1.40), encoded by kpn:KPN_02369 or kqu:AVR78_19755.
- NAD + L-Lactate ⇌ NADH + Pyruvate + H+ in the cytosol. (S)-Lactate:NAD+ oxidoreductase (EC 1.1.1.27), encoded by ebu:CUC76_02820 or bpar:BN117_4125.
- 2-Phospho-D-glycerate ⇌ H2O + Phosphoenolpyruvate in the cytosol. 14-3-2-protein (EC 4.2.1.11), encoded by kpn:KPN_03123.
- 3-Phosphoglycerate ⇌ 2-Phospho-D-glycerate in the cytosol. 2-Phospho-D-glycerate 2,3-phosphomutase (EC 5.4.2.1, 5.4.2.11, 5.4.2.12), encoded by kqu:AVR78_08165 or kpn:KPN_00768 or ebu:CUC76_16340 or koy:J415_18300 or bco:Bcell_0229.
- Salicin + Protein N-pros-phosphohistidine ⇌ Salicin-6P + Protein histidine in the cytosol. Protein-N(pai)-phosphohistidine:sugar N(pai)-phosphotransferase (EC 2.7.1.69), encoded by sty:STY2670 or ebu:CUC76_20990.
- Protein N-pros-phosphohistidine + ALPHA-D-GLUCOSE ⇌ Protein histidine + 6-O-phosphonato-alpha-D-glucopyranose in the cytosol. Protein-N(pai)-phosphohistidine:sugar N(pai)-phosphotransferase (EC 2.7.1.69), encoded by sty:STY2670 or kqu:AVR78_10540 or kpn:KPN_01099 or ebu:CUC76_03455.
- Ursin + Protein N-pros-phosphohistidine ⇌ Arbutin-6P + Protein histidine in the cytosol. Protein-N(pai)-phosphohistidine:sugar N(pai)-phosphotransferase (EC 2.7.1.69), encoded by sty:STY2670 or ebu:CUC76_20990.
- ATP + ALPHA-D-GLUCOSE ⇌ 6-O-phosphonato-alpha-D-glucopyranose + ADP + H+ in the cytosol. ATP:alpha-D-glucose 6-phosphotransferase (EC 2.7.1.1, 2.7.1.2), encoded by gez:FE251_03465 or bce:BC0441 or kqu:AVR78_23255 or myl:C3E77_01360 or vir:X953_16725 or upv:EJN92_03410 or btd:BTI_1008 or mlo:mlr3412 or lbn:LBUCD034_2113 or rdp:RD2015_3675 or pmo:Pmob_0855 or caba:SBC2_11180 or pbh:AAW51_3022.
- 6-O-phosphonato-alpha-D-glucopyranose ⇌ 6-O-phosphonato-beta-D-fructofuranose in the cytosol. RXN-6182 (EC 5.3.1.9), encoded by kqu:AVR78_05930.
- ATP + 6-O-phosphonato-beta-D-fructofuranose ⇌ ADP + H+ + 1,6-di-O-phosphonato-beta-D-fructofuranose in the cytosol. 6-phosphofructokinase (EC 2.7.1.11), encoded by kpn:KPN_04223 or kqu:AVR78_20020 or kqu:AVR78_04810.
- 1,6-di-O-phosphonato-beta-D-fructofuranose ⇌ Glycerone-phosphate + Glyceraldehyde3-phosphate in the cytosol. 1,6-Diphosphofructose aldolase (EC 4.1.2.13), encoded by ebu:CUC76_09845 or kva:Kvar_1518 or ebu:CUC76_15150 or kph:KPNIH24_23820 or dov:DSCO28_33870 or kqu:AVR78_00640.
- Glyceraldehyde3-phosphate ⇌ Glycerone-phosphate in the cytosol. Triosephosphate Isomerase (EC 5.3.1.1), encoded by kpu:KP1_5362.
- NAD + Phosphate + Glyceraldehyde3-phosphate ⇌ NADH + H+ + 1,3-Bisphospho-D-glycerate in the cytosol. 3-phosphoglyceraldehyde dehydrogenase (EC 1.2.1.12, 1.2.1.59), encoded by kqu:AVR78_15365 or kqu:AVR78_16605.
- ATP + 3-Phosphoglycerate ⇌ ADP + 1,3-Bisphospho-D-glycerate in the cytosol. 3-PGK (EC 2.7.2.3), encoded by kqu:AVR78_00645 or dsd:GD606_04755.
- H2O + 1,6-di-O-phosphonato-beta-D-fructofuranose ⇌ Phosphate + 6-O-phosphonato-beta-D-fructofuranose in the cytosol. D-fructose 1,6-diphosphatase (EC 3.1.3.11), encoded by kqu:AVR78_07040 or kqu:AVR78_03885.
- H2O + Glucose-1-phosphate → Phosphate + ALPHA-D-GLUCOSE in the cytosol. Alpha-D-Glucose-1-Phosphate Phosphohydrolase (EC 3.1.3.10), encoded by kqu:AVR78_13965 or kqu:AVR78_04750.
- NAD + Dihydrolipoamide-E ⇌ NADH + H+ + Enzyme N6-(lipoyl)lysine in the cytosol. Enzyme N6-(Dihydrolipoyl)Lysine:Nad+ Oxidoreductase; Dihydrolipoyl Dehydrogenase (EC 1.8.1.4), encoded by kpn:KPN_00120 or kqu:AVR78_09665.
- Pyrroloquinoline-quinone + Ethanol → Acetaldehyde + PQQH2 in the cytosol. Ethanol:Cytochrome C Oxidoreductase (EC 1.1.2.8), encoded by sus:Acid_3122.

Genes: rhb:NY08_3164, kqu:AVR78_24715, kpu:KP1_0899, ebu:CUC76_19490, ppd:Ppro_1027, rub:GBA63_11955, msa:Mycsm_04004, ebu:CUC76_15745, ebu:CUC76_15750, kpo:KPN2242_24355, kqu:AVR78_08815, kqu:AVR78_19410, kqu:AVR78_05185, ebu:CUC76_11230, kqu:AVR78_08820, ebu:CUC76_10270, vmo:VMUT_1161, dor:Desor_4331, gez:FE251_03465, bce:BC0441, kqu:AVR78_23255, myl:C3E77_01360, vir:X953_16725, upv:EJN92_03410, btd:BTI_1008, mlo:mlr3412, lbn:LBUCD034_2113, rdp:RD2015_3675, pmo:Pmob_0855, caba:SBC2_11180, pbh:AAW51_3022, brh:RBRH_00012, nen:NCHU2750_03280, kqu:AVR78_18810, trb:HB776_05105, paj:PAJ_1939, xom:XOO1325, kqu:AVR78_20115, kqu:AVR78_18300, hya:HY04AAS1_1631, rpb:RPB_0946, reh:H16_B1699, gfe:Gferi_05060, kqu:AVR78_04885, fla:SY85_15740, kpn:KPN_00711, stur:STURON_00823, kpy:KPNIH31_21400, kqu:AVR78_03965, kqu:AVR78_25170, kqv:B8P98_15800, ebu:CUC76_23570, kqu:AVR78_15565, ebu:CUC76_20050, ebu:CUC76_22255, kqu:AVR78_25085, kqu:AVR78_18855, kqu:AVR78_12965, sof:NCTC11214_02786, ebu:CUC76_09845, kva:Kvar_1518, ebu:CUC76_15150, kph:KPNIH24_23820, dov:DSCO28_33870, kqu:AVR78_00640, kpu:KP1_5362, kpn:KPN_04223, kqu:AVR78_20020, kqu:AVR78_04810, ebu:CUC76_07540, tbm:BK010_04020, tbz:BK011_03200, kqu:AVR78_07040, kqu:AVR78_03885, kqu:AVR78_08165, kpn:KPN_00768, ebu:CUC76_16340, koy:J415_18300, bco:Bcell_0229, sty:STY2670, kqu:AVR78_10540, kpn:KPN_01099, ebu:CUC76_03455, ebu:CUC76_20990, kqu:AVR78_00645, dsd:GD606_04755, kqu:AVR78_02715, kqu:AVR78_20420, kpn:KPN_02369, kqu:AVR78_19755, kpn:KPN_03123, kqu:AVR78_06280, hyb:Q5W_03760, kqu:AVR78_13965, kqu:AVR78_04750, kpn:KPN_00120, kqu:AVR78_09665, sus:Acid_3122, kqu:AVR78_15365, kqu:AVR78_16605, kqu:AVR78_05930, stek:AXG53_18125, kqu:AVR78_15360, ebu:CUC76_02820, bpar:BN117_4125, dka:DKAM_0846, ebu:CUC76_03840, kqu:AVR78_21505